Heme O biosynthesis in Niveispirillum lacus

Class: Porphyrin-containing compound metabolism. Proteins placed by automatic annotation (unreviewed entries).

Sub-pathway: heme O from protoheme
Step 1 of 1: heme o synthase (EC 2.5.1.141). Genes: ctaB (CHU95_17460, A0A255YTQ5)
  heme b + (2E,6E)-farnesyl diphosphate + H2O = Fe(II)-heme o + diphosphate [RHEA:28070]
